A KEGG organism pathway
Organism: Bradyrhizobium arachidis (Prokaryotes > Bacteria > Alphaproteobacteria > Bradyrhizobium)
Projected from a reference pathway through KEGG orthologs, so not all of it need apply to this organism.

Reactions:
* L-Tyrosine => L-Tyrosyl-tRNA(Tyr). ATP + L-Tyrosine + tRNA(Tyr) <=> AMP + Diphosphate + L-Tyrosyl-tRNA(Tyr) (R02918, EC 6.1.1.1). Catalysed by tyrosyl-tRNA synthetase: WN72_23775.
* L-Alanine => L-Alanyl-tRNA. ATP + L-Alanine + tRNA(Ala) <=> AMP + Diphosphate + L-Alanyl-tRNA (R03038, EC 6.1.1.7). Catalysed by alanyl-tRNA synthetase: WN72_32040.
* L-Asparaginyl-tRNA(Asn) => L-Aspartyl-tRNA(Asn). L-Asparaginyl-tRNA(Asn) + L-Glutamate + Orthophosphate + ADP <=> L-Aspartyl-tRNA(Asn) + L-Glutamine + ATP + H2O (R04212, EC 6.3.5.6). Catalysed by aspartyl-tRNA(Asn)/glutamyl-tRNA(Gln) amidotransferase subunit A: WN72_02735, WN72_16205, WN72_17665, WN72_19325, gatA (WN72_28320), WN72_31185, WN72_40620, WN72_44995; aspartyl-tRNA(Asn)/glutamyl-tRNA(Gln) amidotransferase subunit B: gatB (WN72_28305); aspartyl-tRNA(Asn)/glutamyl-tRNA(Gln) amidotransferase subunit C: WN72_28330.
* L-Cysteine => L-Cysteinyl-tRNA(Cys). ATP + L-Cysteine + tRNA(Cys) <=> AMP + Diphosphate + L-Cysteinyl-tRNA(Cys) (R03650, EC 6.1.1.16). Catalysed by cysteinyl-tRNA synthetase: WN72_20360.
* L-Glutamine => Glutaminyl-tRNA. ATP + L-Glutamine + tRNA(Gln) <=> AMP + Diphosphate + Glutaminyl-tRNA (R03652, EC 6.1.1.18). Catalysed by glutaminyl-tRNA synthetase: WN72_27120.
* Glutaminyl-tRNA => L-Glutamyl-tRNA(Gln). Glutaminyl-tRNA + L-Glutamate + Orthophosphate + ADP <=> L-Glutamyl-tRNA(Gln) + L-Glutamine + ATP + H2O (R03905, EC 6.3.5.7). Catalysed by aspartyl-tRNA(Asn)/glutamyl-tRNA(Gln) amidotransferase subunit A: WN72_02735, WN72_16205, WN72_17665, WN72_19325, gatA, WN72_31185, WN72_40620, WN72_44995; aspartyl-tRNA(Asn)/glutamyl-tRNA(Gln) amidotransferase subunit B: gatB; aspartyl-tRNA(Asn)/glutamyl-tRNA(Gln) amidotransferase subunit C: WN72_28330.
* Glycine => Glycyl-tRNA(Gly). ATP + Glycine + tRNA(Gly) <=> AMP + Diphosphate + Glycyl-tRNA(Gly) (R03654, EC 6.1.1.14). Catalysed by glycyl-tRNA synthetase alpha chain: WN72_12900; glycyl-tRNA synthetase beta chain: WN72_12905.
* L-Histidine => L-Histidyl-tRNA(His). ATP + L-Histidine + tRNA(His) <=> AMP + Diphosphate + L-Histidyl-tRNA(His) (R03655, EC 6.1.1.21). Catalysed by histidyl-tRNA synthetase: WN72_42435.
* L-Isoleucine => L-Isoleucyl-tRNA(Ile). ATP + L-Isoleucine + tRNA(Ile) <=> AMP + Diphosphate + L-Isoleucyl-tRNA(Ile) (R03656, EC 6.1.1.5). Catalysed by isoleucyl-tRNA synthetase: WN72_42565.
* L-Leucine => L-Leucyl-tRNA. ATP + L-Leucine + tRNA(Leu) <=> AMP + Diphosphate + L-Leucyl-tRNA (R03657, EC 6.1.1.4). Catalysed by leucyl-tRNA synthetase: WN72_01110.
* L-Lysine => L-Lysyl-tRNA. ATP + L-Lysine + tRNA(Lys) <=> AMP + Diphosphate + L-Lysyl-tRNA (R03658, EC 6.1.1.6). Catalysed by lysyl-tRNA synthetase, class I: WN72_03590.
* L-Methionine => L-Methionyl-tRNA. ATP + L-Methionine + tRNA(Met) <=> AMP + Diphosphate + L-Methionyl-tRNA (R03659, EC 6.1.1.10). Catalysed by methionyl-tRNA synthetase: WN72_25475, WN72_26090.
* L-Methionyl-tRNA + 10-Formyltetrahydrofolate <=> Tetrahydrofolate + N-Formylmethionyl-tRNA (R03940, EC 2.1.2.9). Catalysed by methionyl-tRNA formyltransferase: WN72_03820, WN72_10270, WN72_26335.
* L-Phenylalanine => L-Phenylalanyl-tRNA(Phe). ATP + L-Phenylalanine + tRNA(Phe) <=> AMP + Diphosphate + L-Phenylalanyl-tRNA(Phe) (R03660, EC 6.1.1.20). Catalysed by phenylalanyl-tRNA synthetase alpha chain: WN72_00725; phenylalanyl-tRNA synthetase beta chain: WN72_00730.
* L-Proline => L-Prolyl-tRNA(Pro). ATP + L-Proline + tRNA(Pro) <=> AMP + Diphosphate + L-Prolyl-tRNA(Pro) (R03661, EC 6.1.1.15). Catalysed by prolyl-tRNA synthetase: WN72_27330.
* L-Serine => L-Seryl-tRNA(Ser). ATP + L-Serine + tRNA(Ser) <=> AMP + Diphosphate + L-Seryl-tRNA(Ser) (R03662, EC 6.1.1.11). Catalysed by seryl-tRNA synthetase: WN72_26710.
* L-Threonine => L-Threonyl-tRNA(Thr). ATP + L-Threonine + tRNA(Thr) <=> AMP + Diphosphate + L-Threonyl-tRNA(Thr) (R03663, EC 6.1.1.3). Catalysed by threonyl-tRNA synthetase: WN72_30790.
* L-Tryptophan => L-Tryptophanyl-tRNA(Trp). ATP + L-Tryptophan + tRNA(Trp) <=> AMP + Diphosphate + L-Tryptophanyl-tRNA(Trp) (R03664, EC 6.1.1.2). Catalysed by tryptophanyl-tRNA synthetase: trpS (WN72_00150).
* L-Valine => L-Valyl-tRNA(Val). ATP + L-Valine + tRNA(Val) <=> AMP + Diphosphate + L-Valyl-tRNA(Val) (R03665, EC 6.1.1.9). Catalysed by valyl-tRNA synthetase: WN72_25170.
* L-Aspartate => L-Aspartyl-tRNA(Asp). tRNA(Asp) + L-Aspartate + ATP <=> L-Aspartyl-tRNA(Asp) + Diphosphate + AMP (R05577, EC 6.1.1.12). Catalysed by aspartyl-tRNA synthetase: WN72_22430.
* L-Glutamate => L-Glutamyl-tRNA(Glu). tRNA(Glu) + L-Glutamate + ATP <=> L-Glutamyl-tRNA(Glu) + Diphosphate + AMP (R05578, EC 6.1.1.17). Catalysed by glutamyl-tRNA synthetase: WN72_27130.
* L-Serine => L-Seryl-tRNA(Sec). ATP + L-Serine + tRNA(Sec) <=> AMP + Diphosphate + L-Seryl-tRNA(Sec) (R08218, EC 6.1.1.11). Catalysed by seryl-tRNA synthetase: WN72_26710.

Other genes on the map:
* WN72_03900: tRNA-Arg [K14219]
* WN72_25145: tRNA Asn [K14220]
* WN72_27595: tRNA Asp [K14221]
* WN72_25040: tRNA Cys [K14222]
* WN72_42055: tRNA His [K14226]
* WN72_43895: tRNA Ile [K14227]
* WN72_04430: tRNA Phe [K14231]
* WN72_30140: tRNA Trp [K14235]
* WN72_30330: tRNA Tyr [K14236]

The pathway described above: Aminoacyl-tRNA biosynthesis - Bradyrhizobium arachidis
KEGG pathway barh00970
Class: Genetic Information Processing > Translation
